Xyloglucan biosynthesis

Organism: Oryza meyeriana var. granulata
Source: Plant Reactome R-OGR-5655101; GO: xyloglucan biosynthetic process (GO:0009969)

Inferred computationally, by protein orthology, from the curated rice pathway; names of forms and residue numbers follow that pathway's proteins.

Part of: Carbohydrate metabolism

Steps (the source gives no order; links and order are inferred where one step's product is used by another):

Step 1: (1->4)-beta-D-glucan + UDP-xyl -> GXGG xyloglucan + UDP
Inputs: (1->4)-beta-D-glucan + UDP-Xyl
Outputs: GXGG xyloglucan + UDP
Location: Golgi lumen
Where:
  UDP-Xyl = UDP-alpha-D-xylose(2-)
  GXGG xyloglucan = GXGG xylogulcan
Leads to: step 2

Step 2: UDP-xyl + GXGG xyloglucan -> XXXG xyloglucan + UDP
Inputs: 2 UDP-Xyl + GXGG xyloglucan
Outputs: XXXG xyloglucan + 2 H+ + 2 UDP
Location: Golgi lumen
Catalysed by: Xyloglucan Xylosyl transferase, xyloglucan 6-xylosyltransferase activity (EC 2.4.2.39)
Where:
  XXXG xyloglucan = XXXG xylogulcan
  Xyloglucan Xylosyl transferase = any of GrLcomp5742452_c0_seq1, Homologues of Xyloglucan Xylosyl transferase (LOC_Os12g05380)
  Homologues of Xyloglucan Xylosyl transferase (LOC_Os12g05380) = any of GrLcomp96139_c0_seq1, GrLcomp93101_c0_seq1, GrLcomp96139_c0_seq2

Step 3: XLLG xyloglucan + GDP-fuc -> XLFG xyloglucan + GDP
Inputs: XLLG xyloglucan + GDP-Fuc
Outputs: XLFG xyloglucan + GDP + H+
Location: Golgi lumen
Catalysed by: Homologues of alpha-1,2-fucosyltransferase (LOC_Os02g52630), 3-galactosyl-N-acetylglucosaminide 4-alpha-L-fucosyltransferase activity (EC 2.4.1.65)
Where:
  XLLG xyloglucan = XLLG xylogulcan
  GDP-Fuc = GDP-beta-L-fucose(2-)
  XLFG xyloglucan = XLFG xylogulcan
  Homologues of alpha-1,2-fucosyltransferase (LOC_Os02g52630) = any of GrLcomp93474_c0_seq3, GrLcomp106621_c0_seq2, GrLcomp93474_c0_seq2, GrLcomp106621_c0_seq4, GrLcomp106621_c0_seq3, GrLcomp106621_c0_seq1, GrLcomp85751_c0_seq1, GrLcomp90727_c0_seq1, GrLcomp93474_c0_seq1

Genes (13): GrLcomp106621_c0_seq1, GrLcomp106621_c0_seq2, GrLcomp106621_c0_seq3, GrLcomp106621_c0_seq4, GrLcomp5742452_c0_seq1, GrLcomp85751_c0_seq1, GrLcomp90727_c0_seq1, GrLcomp93101_c0_seq1, GrLcomp93474_c0_seq1, GrLcomp93474_c0_seq2, GrLcomp93474_c0_seq3, GrLcomp96139_c0_seq1, GrLcomp96139_c0_seq2